# Lipid metabolism > lipid degradation > sphingolipid degradation > ceramidase activities > neutral ceramidase (NCER)

Organism: Triticum aestivum
Source: MapMan bin assignment (PLAZA 5.0)

Genes assigned to this bin (6):
- LOC100136985 (neutral ceramidase)
- LOC123061533 (neutral ceramidase)
- LOC123078606 (neutral ceramidase)
- LOC123101997 (neutral ceramidase)
- LOC123110118 (neutral ceramidase)
- LOC123119120 (neutral ceramidase)

Identifier: 5.7.5.2.1
Parent bin: Lipid metabolism > lipid degradation > sphingolipid degradation > ceramidase activities
